L-kynurenine degradation in Bordetella genomosp. 7

Class: Amino-acid degradation. Proteins placed by automatic annotation (unreviewed entries).

Sub-pathway: L-alanine and anthranilate from L-kynurenine
Step 1 of 1: kynureninase (EC 3.7.1.3). Genes: kynU (CAL19_16520, A0A261QU68)
  L-kynurenine + H2O = anthranilate + L-alanine + H(+) [RHEA:16813]
  3-hydroxy-L-kynurenine + H2O = 3-hydroxyanthranilate + L-alanine + H(+) [RHEA:25143]
